Lipoprotein biosynthesis (signal peptide cleavage) in Zafaria cholistanensis

Class: Protein modification. Proteins placed by automatic annotation (unreviewed entries).

Other members. Genes: lspA (NCCP1664_28770, A0A5A7NV95)
